Organism: Capsella rubella
Source: PlantRegMap (part 4 of 7)
Method: promoter scan with the factor's binding motif, no further support

Genes with the motif in their promoter, continued:
Carubv10007358m.g, Carubv10018448m.g, Carubv10017683m.g, Carubv10020429m.g, Carubv10004202m.g, Carubv10009179m.g, Carubv10017236m.g, Carubv10005387m.g, Carubv10011227m.g, Carubv10013066m.g, Carubv10025408m.g, Carubv10006112m.g, Carubv10021534m.g, Carubv10024232m.g, Carubv10009812m.g, Carubv10002118m.g, Carubv10025879m.g, Carubv10015595m.g, Carubv10000200m.g, Carubv10005763m.g, Carubv10023704m.g, Carubv10001373m.g, Carubv10005119m.g, Carubv10012464m.g, Carubv10024880m.g,
Carubv10019134m.g, Carubv10008925m.g, Carubv10018512m.g, Carubv10020713m.g, Carubv10025450m.g, Carubv10018706m.g, Carubv10005437m.g, Carubv10019629m.g, Carubv10001779m.g, Carubv10011409m.g, Carubv10004246m.g, Carubv10027413m.g, Carubv10021886m.g, Carubv10010369m.g, Carubv10024240m.g, Carubv10017127m.g, Carubv10011439m.g, Carubv10002703m.g, Carubv10016029m.g, Carubv10019877m.g, Carubv10020953m.g, Carubv10004534m.g, Carubv10015143m.g, Carubv10028008m.g, Carubv10003464m.g,
Carubv10005601m.g, Carubv10007330m.g, Carubv10026171m.g, Carubv10005260m.g, Carubv10005134m.g, Carubv10000237m.g, Carubv10021189m.g, Carubv10001691m.g, Carubv10027540m.g, Carubv10005209m.g, Carubv10009260m.g, Carubv10001595m.g, Carubv10025960m.g, Carubv10005815m.g, Carubv10016710m.g, Carubv10002090m.g, Carubv10025164m.g, Carubv10000418m.g, Carubv10011950m.g, Carubv10024305m.g, Carubv10013311m.g, Carubv10013848m.g, Carubv10002693m.g, Carubv10011875m.g, Carubv10026096m.g,
Carubv10018084m.g, Carubv10027686m.g, Carubv10009468m.g, Carubv10016707m.g, Carubv10000279m.g, Carubv10016532m.g, Carubv10008883m.g, Carubv10004584m.g, Carubv10008743m.g, Carubv10002417m.g, Carubv10003889m.g, Carubv10000015m.g, Carubv10026291m.g, Carubv10002639m.g, Carubv10024319m.g, Carubv10011225m.g, Carubv10021055m.g, Carubv10018992m.g, Carubv10010433m.g, Carubv10009764m.g, Carubv10008601m.g, Carubv10003712m.g, Carubv10003148m.g, Carubv10018455m.g, Carubv10023168m.g,
Carubv10014690m.g, Carubv10019790m.g, Carubv10025907m.g, Carubv10008693m.g, Carubv10023541m.g, Carubv10024103m.g, Carubv10009757m.g, Carubv10001491m.g, Carubv10003471m.g, Carubv10026248m.g, Carubv10016379m.g, Carubv10027291m.g, Carubv10025892m.g, Carubv10027424m.g, Carubv10007701m.g, Carubv10008840m.g, Carubv10016865m.g, Carubv10006279m.g, Carubv10006509m.g, Carubv10009138m.g, Carubv10004945m.g, Carubv10013992m.g, Carubv10008706m.g, Carubv10007524m.g, Carubv10027858m.g,
Carubv10000606m.g, Carubv10022615m.g, Carubv10008734m.g, Carubv10009881m.g, Carubv10022372m.g, Carubv10022578m.g, Carubv10003613m.g, Carubv10004145m.g, Carubv10008894m.g, Carubv10021740m.g, Carubv10027444m.g, Carubv10014552m.g, Carubv10026922m.g, Carubv10012051m.g, Carubv10012321m.g, Carubv10027311m.g, Carubv10014205m.g, Carubv10008861m.g, Carubv10008992m.g, Carubv10016289m.g, Carubv10005505m.g, Carubv10017528m.g, Carubv10016875m.g, Carubv10004600m.g, Carubv10006027m.g,
Carubv10008315m.g, Carubv10024230m.g, Carubv10002200m.g, Carubv10006675m.g, Carubv10012288m.g, Carubv10028097m.g, Carubv10027163m.g, Carubv10016256m.g, Carubv10003789m.g, Carubv10010275m.g, Carubv10026001m.g, Carubv10027123m.g, Carubv10023056m.g, Carubv10023612m.g, Carubv10012620m.g, Carubv10002487m.g, Carubv10011693m.g, Carubv10027431m.g, Carubv10007300m.g, Carubv10013750m.g, Carubv10019799m.g, Carubv10015181m.g, Carubv10019181m.g, Carubv10008271m.g, Carubv10020379m.g,
Carubv10009263m.g, Carubv10010918m.g, Carubv10025098m.g, Carubv10010694m.g, Carubv10025213m.g, Carubv10017882m.g, Carubv10027101m.g, Carubv10020676m.g, Carubv10002551m.g, Carubv10005978m.g, Carubv10028600m.g, Carubv10025899m.g, Carubv10024797m.g, Carubv10006283m.g, Carubv10000134m.g, Carubv10007016m.g, Carubv10017997m.g, Carubv10016501m.g, Carubv10018806m.g, Carubv10007876m.g, Carubv10025162m.g, Carubv10027785m.g, Carubv10028337m.g, Carubv10023969m.g, Carubv10014574m.g,
Carubv10001716m.g, Carubv10005460m.g, Carubv10008464m.g, Carubv10027731m.g, Carubv10026453m.g, Carubv10008249m.g, Carubv10005485m.g, Carubv10018502m.g, Carubv10013069m.g, Carubv10018842m.g, Carubv10001438m.g, Carubv10007694m.g, Carubv10000146m.g, Carubv10025739m.g, Carubv10024817m.g, Carubv10020210m.g, Carubv10028618m.g, Carubv10015435m.g, Carubv10017092m.g, Carubv10016318m.g, Carubv10002434m.g, Carubv10008755m.g, Carubv10018878m.g, Carubv10017974m.g, Carubv10012171m.g,
Carubv10009951m.g, Carubv10016361m.g, Carubv10023562m.g, Carubv10003045m.g, Carubv10009139m.g, Carubv10011957m.g, Carubv10016101m.g, Carubv10014313m.g, Carubv10001643m.g, Carubv10013251m.g, Carubv10007254m.g, Carubv10017826m.g, Carubv10013440m.g, Carubv10018597m.g, Carubv10001456m.g, Carubv10002480m.g, Carubv10028318m.g, Carubv10006000m.g, Carubv10002917m.g, Carubv10011882m.g, Carubv10005285m.g, Carubv10012994m.g, Carubv10000661m.g, Carubv10003492m.g, Carubv10025578m.g,
Carubv10015218m.g, Carubv10010563m.g, Carubv10012961m.g, Carubv10014033m.g, Carubv10004039m.g, Carubv10006703m.g, Carubv10023240m.g, Carubv10001512m.g, Carubv10012068m.g, Carubv10011609m.g, Carubv10014223m.g, Carubv10004553m.g, Carubv10002570m.g, Carubv10009502m.g, Carubv10008756m.g, Carubv10025519m.g, Carubv10021111m.g, Carubv10017049m.g, Carubv10009035m.g, Carubv10014943m.g, Carubv10017991m.g, Carubv10012448m.g, Carubv10002682m.g, Carubv10012522m.g, Carubv10015663m.g,
Carubv10021901m.g, Carubv10011049m.g, Carubv10011134m.g, Carubv10025761m.g, Carubv10026351m.g, Carubv10019159m.g, Carubv10025281m.g, Carubv10015558m.g, Carubv10021121m.g, Carubv10012395m.g, Carubv10020310m.g, Carubv10013204m.g, Carubv10019197m.g, Carubv10010085m.g, Carubv10016856m.g, Carubv10011395m.g, Carubv10009016m.g, Carubv10005121m.g, Carubv10001207m.g, Carubv10000984m.g, Carubv10023245m.g, Carubv10009390m.g, Carubv10021116m.g, Carubv10010903m.g, Carubv10015563m.g,
Carubv10012249m.g, Carubv10022976m.g, Carubv10013896m.g, Carubv10013584m.g, Carubv10010233m.g, Carubv10003307m.g, Carubv10018989m.g, Carubv10025547m.g, Carubv10012847m.g, Carubv10011798m.g, Carubv10006760m.g, Carubv10015450m.g, Carubv10008167m.g, Carubv10005153m.g, Carubv10003088m.g, Carubv10019937m.g, Carubv10002359m.g, Carubv10005017m.g, Carubv10008951m.g, Carubv10015049m.g, Carubv10015282m.g, Carubv10023047m.g, Carubv10020266m.g, Carubv10009286m.g, Carubv10026601m.g,
Carubv10014066m.g, Carubv10025365m.g, Carubv10008934m.g, Carubv10024677m.g, Carubv10006619m.g, Carubv10006664m.g, Carubv10018201m.g, Carubv10005960m.g, Carubv10024872m.g, Carubv10026795m.g, Carubv10011389m.g, Carubv10014952m.g, Carubv10023596m.g, Carubv10014075m.g, Carubv10007030m.g, Carubv10013602m.g, Carubv10020662m.g, Carubv10004798m.g, Carubv10018854m.g, Carubv10025121m.g, Carubv10015549m.g, Carubv10016884m.g, Carubv10016523m.g, Carubv10025779m.g, Carubv10003354m.g,
Carubv10016935m.g, Carubv10023403m.g, Carubv10015750m.g, Carubv10005453m.g, Carubv10028648m.g, Carubv10024538m.g, Carubv10017357m.g, Carubv10000356m.g, Carubv10017387m.g, Carubv10022897m.g, Carubv10013623m.g, Carubv10020035m.g, Carubv10022328m.g, Carubv10027824m.g, Carubv10024400m.g, Carubv10017931m.g, Carubv10019696m.g, Carubv10018953m.g, Carubv10001713m.g, Carubv10005461m.g, Carubv10024293m.g, Carubv10025007m.g, Carubv10028624m.g, Carubv10001256m.g, Carubv10026853m.g,
Carubv10009461m.g, Carubv10007494m.g, Carubv10012926m.g, Carubv10010367m.g, Carubv10000416m.g, Carubv10017618m.g, Carubv10004412m.g, Carubv10005400m.g, Carubv10011498m.g, Carubv10010373m.g, Carubv10022937m.g, Carubv10017880m.g, Carubv10016858m.g, Carubv10012299m.g, Carubv10013237m.g, Carubv10005544m.g, Carubv10005261m.g, Carubv10006253m.g, Carubv10020149m.g, Carubv10008971m.g, Carubv10014587m.g, Carubv10007354m.g, Carubv10018325m.g, Carubv10011061m.g, Carubv10026861m.g,
Carubv10011077m.g, Carubv10028447m.g, Carubv10022199m.g, Carubv10026410m.g, Carubv10018664m.g, Carubv10005178m.g, Carubv10027260m.g, Carubv10025481m.g, Carubv10027594m.g, Carubv10023708m.g, Carubv10002276m.g, Carubv10013067m.g, Carubv10023721m.g, Carubv10001168m.g, Carubv10000192m.g, Carubv10022072m.g, Carubv10000491m.g, Carubv10020046m.g, Carubv10003224m.g, Carubv10015829m.g, Carubv10027986m.g, Carubv10018303m.g, Carubv10015229m.g, Carubv10001534m.g, Carubv10001133m.g,
Carubv10008779m.g, Carubv10010733m.g, Carubv10026241m.g, Carubv10013410m.g, Carubv10004084m.g, Carubv10018051m.g, Carubv10023203m.g, Carubv10006617m.g, Carubv10005352m.g, Carubv10024598m.g, Carubv10006127m.g, Carubv10013021m.g, Carubv10010333m.g, Carubv10011499m.g, Carubv10023868m.g, Carubv10009775m.g, Carubv10000405m.g, Carubv10006270m.g, Carubv10011768m.g, Carubv10007942m.g, Carubv10012949m.g, Carubv10012153m.g, Carubv10026869m.g, Carubv10014147m.g, Carubv10009519m.g,
Carubv10013761m.g, Carubv10004023m.g, Carubv10019259m.g, Carubv10021339m.g, Carubv10020206m.g, Carubv10015653m.g, Carubv10014817m.g, Carubv10001660m.g, Carubv10002489m.g, Carubv10024754m.g, Carubv10022945m.g, Carubv10005008m.g, Carubv10001069m.g, Carubv10010488m.g, Carubv10016691m.g, Carubv10021734m.g, Carubv10009183m.g, Carubv10013539m.g, Carubv10019555m.g, Carubv10019725m.g, Carubv10021565m.g, Carubv10009828m.g, Carubv10006269m.g, Carubv10023963m.g, Carubv10009264m.g,
Carubv10003474m.g, Carubv10005432m.g, Carubv10011527m.g, Carubv10023914m.g, Carubv10002121m.g, Carubv10012143m.g, Carubv10011955m.g, Carubv10004329m.g, Carubv10021253m.g, Carubv10015221m.g, Carubv10018109m.g, Carubv10007303m.g, Carubv10000784m.g, Carubv10010146m.g, Carubv10028182m.g, Carubv10017222m.g, Carubv10002688m.g, Carubv10024393m.g, Carubv10013650m.g, Carubv10010824m.g, Carubv10022126m.g, Carubv10019729m.g, Carubv10011057m.g, Carubv10023356m.g, Carubv10002891m.g,
Carubv10019612m.g, Carubv10011184m.g, Carubv10014739m.g, Carubv10012235m.g, Carubv10012382m.g, Carubv10026479m.g, Carubv10006604m.g, Carubv10019434m.g, Carubv10018117m.g, Carubv10004184m.g, Carubv10025172m.g, Carubv10002439m.g, Carubv10006447m.g, Carubv10019534m.g, Carubv10012893m.g, Carubv10028310m.g, Carubv10016983m.g, Carubv10013662m.g, Carubv10007015m.g, Carubv10003642m.g, Carubv10017109m.g, Carubv10013416m.g, Carubv10028272m.g, Carubv10027996m.g, Carubv10021812m.g,
Carubv10028042m.g, Carubv10019621m.g, Carubv10002420m.g, Carubv10025289m.g, Carubv10006377m.g, Carubv10025304m.g, Carubv10015472m.g, Carubv10019082m.g, Carubv10021930m.g, Carubv10028145m.g, Carubv10011091m.g, Carubv10028105m.g, Carubv10008058m.g, Carubv10019892m.g, Carubv10008257m.g, Carubv10003118m.g, Carubv10000251m.g, Carubv10028368m.g, Carubv10000367m.g, Carubv10006498m.g, Carubv10026466m.g, Carubv10007879m.g, Carubv10019167m.g, Carubv10012629m.g, Carubv10025925m.g,
Carubv10020966m.g, Carubv10001439m.g, Carubv10024231m.g, Carubv10015425m.g, Carubv10006290m.g, Carubv10027644m.g, Carubv10013589m.g, Carubv10022803m.g, Carubv10024146m.g, Carubv10003811m.g, Carubv10026363m.g, Carubv10009667m.g, Carubv10011792m.g, Carubv10016308m.g, Carubv10024306m.g, Carubv10006759m.g, Carubv10004405m.g, Carubv10015316m.g, Carubv10018849m.g, Carubv10019700m.g, Carubv10024709m.g, Carubv10023404m.g, Carubv10026936m.g, Carubv10008516m.g, Carubv10018690m.g,
Carubv10006622m.g, Carubv10015446m.g, Carubv10019242m.g, Carubv10027126m.g, Carubv10022443m.g, Carubv10027207m.g, Carubv10012546m.g, Carubv10002409m.g, Carubv10012653m.g, Carubv10022305m.g, Carubv10020351m.g, Carubv10012990m.g, Carubv10008563m.g, Carubv10010502m.g, Carubv10017397m.g, Carubv10028165m.g, Carubv10000669m.g, Carubv10001198m.g, Carubv10024498m.g, Carubv10003207m.g, Carubv10021412m.g, Carubv10009566m.g, Carubv10000813m.g, Carubv10001345m.g, Carubv10017903m.g,
Carubv10011874m.g, Carubv10011474m.g, Carubv10017738m.g, Carubv10025358m.g, Carubv10005467m.g, Carubv10008771m.g, Carubv10013652m.g, Carubv10005360m.g, Carubv10017976m.g, Carubv10007256m.g, Carubv10011595m.g, Carubv10003300m.g, Carubv10027715m.g, Carubv10015261m.g, Carubv10015793m.g, Carubv10007917m.g, Carubv10014805m.g, Carubv10017986m.g, Carubv10027181m.g, Carubv10003120m.g, Carubv10028321m.g, Carubv10018296m.g, Carubv10012213m.g, Carubv10023592m.g, Carubv10021388m.g,
Carubv10005794m.g, Carubv10022569m.g, Carubv10010307m.g, Carubv10013040m.g, Carubv10012856m.g, Carubv10028159m.g, Carubv10009455m.g, Carubv10014152m.g, Carubv10010096m.g, Carubv10021062m.g, Carubv10012265m.g, Carubv10005969m.g, Carubv10015355m.g, Carubv10008633m.g, Carubv10011506m.g, Carubv10020308m.g, Carubv10027976m.g, Carubv10015631m.g, Carubv10020081m.g, Carubv10019122m.g, Carubv10016342m.g, Carubv10026142m.g, Carubv10003233m.g, Carubv10000639m.g, Carubv10008326m.g,
Carubv10019265m.g, Carubv10027450m.g, Carubv10008692m.g, Carubv10012491m.g, Carubv10002354m.g, Carubv10019681m.g, Carubv10016027m.g, Carubv10001502m.g, Carubv10027216m.g, Carubv10011118m.g, Carubv10013314m.g, Carubv10023620m.g, Carubv10025355m.g, Carubv10025433m.g, Carubv10017192m.g, Carubv10012404m.g, Carubv10027309m.g, Carubv10017215m.g, Carubv10027548m.g, Carubv10005047m.g, Carubv10012819m.g, Carubv10001251m.g, Carubv10007744m.g, Carubv10001902m.g, Carubv10016129m.g,
Carubv10007719m.g, Carubv10018301m.g, Carubv10022667m.g, Carubv10022052m.g, Carubv10013246m.g, Carubv10026006m.g, Carubv10013048m.g, Carubv10028223m.g, Carubv10002687m.g, Carubv10005287m.g, Carubv10004913m.g, Carubv10008382m.g, Carubv10022584m.g, Carubv10004459m.g, Carubv10023837m.g, Carubv10011075m.g, Carubv10009451m.g, Carubv10019785m.g, Carubv10004474m.g, Carubv10017760m.g, Carubv10011316m.g, Carubv10016182m.g, Carubv10018925m.g, Carubv10004127m.g, Carubv10005491m.g,
Carubv10023538m.g, Carubv10008298m.g, Carubv10012151m.g, Carubv10027778m.g, Carubv10015216m.g, Carubv10008039m.g, Carubv10023796m.g, Carubv10027963m.g, Carubv10004223m.g, Carubv10008876m.g, Carubv10026504m.g, Carubv10022421m.g, Carubv10005941m.g, Carubv10024316m.g, Carubv10000634m.g, Carubv10010232m.g, Carubv10001928m.g, Carubv10010315m.g, Carubv10020097m.g, Carubv10019501m.g, Carubv10022591m.g, Carubv10001225m.g, Carubv10027279m.g, Carubv10027317m.g, Carubv10014684m.g,
Carubv10008474m.g, Carubv10020632m.g, Carubv10022159m.g, Carubv10022164m.g, Carubv10015327m.g, Carubv10023309m.g, Carubv10014772m.g, Carubv10026550m.g, Carubv10001818m.g, Carubv10028476m.g, Carubv10026882m.g, Carubv10021370m.g, Carubv10007063m.g, Carubv10023740m.g, Carubv10008300m.g, Carubv10000599m.g, Carubv10017370m.g, Carubv10014564m.g, Carubv10027144m.g, Carubv10005920m.g, Carubv10026329m.g, Carubv10005888m.g, Carubv10017011m.g, Carubv10005697m.g, Carubv10015024m.g,
Carubv10022664m.g, Carubv10021228m.g, Carubv10017115m.g, Carubv10017196m.g, Carubv10023471m.g, Carubv10018521m.g, Carubv10019771m.g, Carubv10014578m.g, Carubv10007162m.g, Carubv10018611m.g, Carubv10011365m.g, Carubv10003768m.g, Carubv10010284m.g, Carubv10015175m.g, Carubv10021703m.g, Carubv10000365m.g, Carubv10021788m.g, Carubv10006355m.g, Carubv10005563m.g, Carubv10004656m.g, Carubv10019183m.g, Carubv10013696m.g, Carubv10012656m.g, Carubv10019947m.g, Carubv10015627m.g,
Carubv10025753m.g, Carubv10011621m.g, Carubv10014007m.g, Carubv10015809m.g, Carubv10008405m.g, Carubv10025535m.g, Carubv10012112m.g, Carubv10027245m.g, Carubv10018076m.g, Carubv10019393m.g, Carubv10022033m.g, Carubv10024379m.g, Carubv10013651m.g, Carubv10007070m.g, Carubv10007855m.g, Carubv10020871m.g, Carubv10027022m.g, Carubv10007351m.g, Carubv10024959m.g, Carubv10018206m.g, Carubv10022129m.g, Carubv10016882m.g, Carubv10016134m.g, Carubv10001365m.g, Carubv10013787m.g,
Carubv10011804m.g, Carubv10026588m.g, Carubv10007816m.g, Carubv10023318m.g, Carubv10013120m.g, Carubv10001767m.g, Carubv10021221m.g, Carubv10020943m.g, Carubv10027840m.g, Carubv10014647m.g, Carubv10008272m.g, Carubv10021987m.g, Carubv10000979m.g, Carubv10017535m.g, Carubv10000534m.g, Carubv10004954m.g, Carubv10023537m.g, Carubv10024811m.g, Carubv10014624m.g, Carubv10013948m.g, Carubv10008265m.g, Carubv10018392m.g, Carubv10003989m.g, Carubv10002615m.g, Carubv10021572m.g,
Carubv10001507m.g, Carubv10010724m.g, Carubv10022929m.g, Carubv10003812m.g, Carubv10011159m.g, Carubv10023668m.g, Carubv10023512m.g, Carubv10009080m.g, Carubv10008732m.g, Carubv10019223m.g, Carubv10027217m.g, Carubv10000820m.g, Carubv10004943m.g, Carubv10000066m.g, Carubv10005085m.g, Carubv10016854m.g, Carubv10011933m.g, Carubv10019485m.g, Carubv10018648m.g, Carubv10020786m.g, Carubv10025070m.g, Carubv10016719m.g, Carubv10027708m.g, Carubv10022170m.g, Carubv10011992m.g,
Carubv10026478m.g, Carubv10005541m.g, Carubv10005056m.g, Carubv10017892m.g, Carubv10012185m.g, Carubv10005522m.g, Carubv10016815m.g, Carubv10021859m.g, Carubv10013937m.g, Carubv10028300m.g, Carubv10022967m.g, Carubv10005520m.g, Carubv10003866m.g, Carubv10001892m.g, Carubv10025377m.g, Carubv10001811m.g, Carubv10012073m.g, Carubv10002964m.g, Carubv10010655m.g, Carubv10027732m.g, Carubv10001366m.g, Carubv10013982m.g, Carubv10026660m.g, Carubv10023987m.g, Carubv10003164m.g,
Carubv10000617m.g, Carubv10000683m.g, Carubv10010083m.g, Carubv10004733m.g, Carubv10021380m.g, Carubv10002030m.g, Carubv10019217m.g, Carubv10001128m.g, Carubv10005579m.g, Carubv10010420m.g, Carubv10023358m.g, Carubv10013059m.g, Carubv10027246m.g, Carubv10022926m.g, Carubv10020660m.g, Carubv10013884m.g, Carubv10012709m.g, Carubv10018587m.g, Carubv10009674m.g, Carubv10013540m.g, Carubv10026182m.g, Carubv10001921m.g, Carubv10010187m.g, Carubv10011771m.g, Carubv10020196m.g,
Carubv10024708m.g, Carubv10016857m.g, Carubv10004330m.g, Carubv10007973m.g, Carubv10026210m.g, Carubv10020298m.g, Carubv10026394m.g, Carubv10026710m.g, Carubv10004599m.g, Carubv10027523m.g, Carubv10013511m.g, Carubv10013453m.g, Carubv10016286m.g, Carubv10020146m.g, Carubv10018177m.g, Carubv10016047m.g, Carubv10021465m.g, Carubv10004644m.g, Carubv10024080m.g, Carubv10015798m.g, Carubv10023142m.g, Carubv10002177m.g, Carubv10005771m.g, Carubv10006670m.g, Carubv10002395m.g,
Carubv10011428m.g, Carubv10009215m.g, Carubv10018374m.g, Carubv10021082m.g, Carubv10022906m.g, Carubv10008484m.g, Carubv10003383m.g, Carubv10003400m.g, Carubv10000998m.g, Carubv10025146m.g, Carubv10006871m.g, Carubv10013176m.g, Carubv10020288m.g, Carubv10006327m.g, Carubv10004006m.g, Carubv10020788m.g, Carubv10019209m.g, Carubv10019305m.g, Carubv10015119m.g, Carubv10021845m.g, Carubv10023520m.g, Carubv10026856m.g, Carubv10012780m.g, Carubv10023101m.g, Carubv10002304m.g,
Carubv10002539m.g, Carubv10012881m.g, Carubv10005788m.g, Carubv10025906m.g, Carubv10016384m.g, Carubv10005559m.g, Carubv10013559m.g, Carubv10017763m.g, Carubv10002895m.g, Carubv10018311m.g, Carubv10011144m.g, Carubv10024165m.g, Carubv10026612m.g, Carubv10016405m.g, Carubv10012329m.g, Carubv10028341m.g, Carubv10005523m.g, Carubv10028355m.g, Carubv10003856m.g, Carubv10028326m.g, Carubv10005861m.g, Carubv10010225m.g, Carubv10026546m.g, Carubv10008806m.g, Carubv10000079m.g,
Carubv10001331m.g, Carubv10021282m.g, Carubv10002973m.g, Carubv10019745m.g, Carubv10020862m.g, Carubv10020451m.g, Carubv10012258m.g, Carubv10026751m.g, Carubv10004531m.g, Carubv10018812m.g, Carubv10002339m.g, Carubv10015647m.g, Carubv10012497m.g, Carubv10008678m.g, Carubv10017863m.g, Carubv10004204m.g, Carubv10005382m.g, Carubv10016976m.g, Carubv10019128m.g, Carubv10000781m.g, Carubv10018775m.g, Carubv10018490m.g, Carubv10013822m.g, Carubv10002770m.g, Carubv10012470m.g,
Carubv10003788m.g, Carubv10012017m.g, Carubv10008508m.g, Carubv10028396m.g, Carubv10007820m.g, Carubv10028629m.g, Carubv10021401m.g, Carubv10009348m.g, Carubv10026631m.g, Carubv10013464m.g, Carubv10017095m.g, Carubv10014445m.g, Carubv10000556m.g, Carubv10008965m.g, Carubv10009918m.g, Carubv10019593m.g, Carubv10015942m.g, Carubv10022949m.g, Carubv10010073m.g, Carubv10016893m.g, Carubv10025396m.g, Carubv10011628m.g, Carubv10014583m.g, Carubv10019670m.g, Carubv10022403m.g,
Carubv10003031m.g, Carubv10006682m.g, Carubv10024812m.g, Carubv10000379m.g, Carubv10009821m.g, Carubv10015681m.g, Carubv10000533m.g, Carubv10000590m.g, Carubv10011913m.g, Carubv10014133m.g, Carubv10022355m.g, Carubv10020673m.g, Carubv10020562m.g, Carubv10020656m.g, Carubv10008103m.g, Carubv10015874m.g, Carubv10001822m.g, Carubv10028534m.g, Carubv10009331m.g, Carubv10015088m.g, Carubv10028066m.g, Carubv10026338m.g, Carubv10023814m.g, Carubv10001097m.g, Carubv10024461m.g,
Carubv10002905m.g, Carubv10004895m.g, Carubv10000873m.g, Carubv10023264m.g, Carubv10021938m.g, Carubv10023756m.g, Carubv10024697m.g, Carubv10020468m.g, Carubv10003073m.g, Carubv10000616m.g, Carubv10027816m.g, Carubv10025667m.g, Carubv10024833m.g, Carubv10021327m.g, Carubv10014243m.g, Carubv10011286m.g, Carubv10014698m.g, Carubv10003417m.g, Carubv10020457m.g, Carubv10010773m.g, Carubv10002767m.g, Carubv10018284m.g, Carubv10008284m.g, Carubv10004437m.g, Carubv10013052m.g,
Carubv10020740m.g, Carubv10000027m.g, Carubv10008643m.g, Carubv10002323m.g, Carubv10023305m.g, Carubv10018418m.g, Carubv10011774m.g, Carubv10008102m.g, Carubv10004381m.g, Carubv10008615m.g, Carubv10019936m.g, Carubv10028371m.g, Carubv10022804m.g, Carubv10004605m.g, Carubv10009011m.g, Carubv10004384m.g, Carubv10026260m.g, Carubv10023557m.g, Carubv10001531m.g, Carubv10011363m.g, Carubv10003339m.g, Carubv10006537m.g, Carubv10004926m.g, Carubv10026172m.g, Carubv10008166m.g,
Carubv10022450m.g, Carubv10013549m.g, Carubv10023831m.g, Carubv10026722m.g, Carubv10014607m.g, Carubv10027142m.g, Carubv10027471m.g, Carubv10011461m.g, Carubv10028087m.g, Carubv10005502m.g, Carubv10023617m.g, Carubv10021422m.g, Carubv10014973m.g, Carubv10015670m.g, Carubv10027232m.g, Carubv10026002m.g, Carubv10013434m.g, Carubv10019462m.g, Carubv10024488m.g, Carubv10021200m.g, Carubv10008797m.g, Carubv10015906m.g, Carubv10020583m.g, Carubv10013597m.g, Carubv10003170m.g,
Carubv10022780m.g, Carubv10027913m.g, Carubv10008701m.g, Carubv10011837m.g, Carubv10024369m.g, Carubv10015460m.g, Carubv10006847m.g, Carubv10026404m.g, Carubv10015267m.g, Carubv10009335m.g, Carubv10011133m.g, Carubv10015114m.g, Carubv10011416m.g, Carubv10003652m.g, Carubv10018585m.g, Carubv10015635m.g, Carubv10000202m.g, Carubv10008835m.g, Carubv10017704m.g, Carubv10019049m.g, Carubv10011561m.g, Carubv10022892m.g, Carubv10003116m.g, Carubv10025053m.g, Carubv10024026m.g,
Carubv10018322m.g, Carubv10008705m.g, Carubv10004859m.g, Carubv10022348m.g, Carubv10000324m.g, Carubv10025169m.g, Carubv10010395m.g, Carubv10019846m.g, Carubv10001516m.g, Carubv10003832m.g, Carubv10002529m.g, Carubv10017178m.g, Carubv10019369m.g, Carubv10004970m.g, Carubv10028244m.g, Carubv10016112m.g, Carubv10004232m.g, Carubv10017320m.g, Carubv10025740m.g, Carubv10026668m.g, Carubv10006666m.g, Carubv10014458m.g, Carubv10016685m.g, Carubv10014266m.g, Carubv10004104m.g,
Carubv10012609m.g, Carubv10025328m.g, Carubv10021352m.g, Carubv10009864m.g, Carubv10009526m.g, Carubv10015376m.g, Carubv10002901m.g, Carubv10012732m.g, Carubv10006432m.g, Carubv10019981m.g, Carubv10015480m.g, Carubv10015106m.g, Carubv10012365m.g, Carubv10020229m.g, Carubv10021882m.g, Carubv10024517m.g, Carubv10019672m.g, Carubv10004828m.g, Carubv10023934m.g, Carubv10008559m.g, Carubv10002771m.g, Carubv10004097m.g, Carubv10028077m.g, Carubv10012074m.g, Carubv10026947m.g,
Carubv10006305m.g, Carubv10020668m.g, Carubv10003016m.g, Carubv10020503m.g, Carubv10011657m.g, Carubv10016193m.g, Carubv10025316m.g, Carubv10007122m.g, Carubv10010921m.g, Carubv10024039m.g, Carubv10014563m.g, Carubv10016758m.g, Carubv10017867m.g, Carubv10013701m.g, Carubv10019233m.g, Carubv10016175m.g, Carubv10005254m.g, Carubv10021256m.g, Carubv10012726m.g, Carubv10018940m.g, Carubv10024297m.g, Carubv10009863m.g, Carubv10004497m.g, Carubv10019840m.g, Carubv10022502m.g,
Carubv10000472m.g, Carubv10017702m.g, Carubv10016878m.g, Carubv10013357m.g, Carubv10010996m.g, Carubv10017112m.g, Carubv10022801m.g, Carubv10022151m.g, Carubv10003077m.g, Carubv10006646m.g, Carubv10005944m.g, Carubv10012089m.g, Carubv10013862m.g, Carubv10015442m.g, Carubv10013880m.g, Carubv10012477m.g, Carubv10019237m.g, Carubv10011673m.g, Carubv10024255m.g, Carubv10003797m.g, Carubv10014175m.g, Carubv10002985m.g, Carubv10009603m.g, Carubv10010735m.g, Carubv10021967m.g,
Carubv10003249m.g, Carubv10020172m.g, Carubv10004792m.g, Carubv10012239m.g, Carubv10007298m.g, Carubv10013329m.g, Carubv10009118m.g, Carubv10004147m.g, Carubv10003928m.g, Carubv10006338m.g, Carubv10020479m.g, Carubv10006325m.g, Carubv10027617m.g, Carubv10024432m.g, Carubv10023820m.g, Carubv10016262m.g, Carubv10018385m.g, Carubv10001412m.g, Carubv10016527m.g, Carubv10012817m.g, Carubv10018199m.g, Carubv10010656m.g, Carubv10019966m.g, Carubv10024985m.g, Carubv10011690m.g,
Carubv10015610m.g, Carubv10004566m.g, Carubv10007668m.g, Carubv10014977m.g, Carubv10000770m.g, Carubv10012739m.g, Carubv10003574m.g, Carubv10026243m.g, Carubv10023298m.g, Carubv10009860m.g, Carubv10011185m.g, Carubv10012049m.g, Carubv10018441m.g, Carubv10018212m.g, Carubv10003253m.g, Carubv10025549m.g, Carubv10027608m.g, Carubv10025843m.g, Carubv10000519m.g, Carubv10018784m.g, Carubv10020935m.g, Carubv10006603m.g, Carubv10003130m.g, Carubv10017146m.g, Carubv10011396m.g,
Carubv10002821m.g, Carubv10016595m.g, Carubv10010951m.g, Carubv10012003m.g, Carubv10020619m.g, Carubv10002507m.g, Carubv10005444m.g, Carubv10012528m.g, Carubv10011494m.g, Carubv10014971m.g, Carubv10009650m.g, Carubv10000441m.g, Carubv10017028m.g, Carubv10003323m.g, Carubv10000960m.g, Carubv10024802m.g, Carubv10000209m.g, Carubv10007375m.g, Carubv10027399m.g, Carubv10019251m.g, Carubv10021578m.g, Carubv10004617m.g, Carubv10002114m.g, Carubv10002263m.g, Carubv10025469m.g,
Carubv10002278m.g, Carubv10022917m.g, Carubv10016592m.g, Carubv10021931m.g, Carubv10010043m.g, Carubv10020556m.g, Carubv10009117m.g, Carubv10000612m.g, Carubv10001520m.g, Carubv10007456m.g, Carubv10020949m.g, Carubv10012623m.g, Carubv10017046m.g, Carubv10000828m.g, Carubv10001080m.g, Carubv10023696m.g, Carubv10020294m.g, Carubv10014581m.g, Carubv10007411m.g, Carubv10012529m.g, Carubv10000287m.g, Carubv10015199m.g, Carubv10022712m.g, Carubv10023984m.g, Carubv10009838m.g,
Carubv10024053m.g, Carubv10000550m.g, Carubv10005130m.g, Carubv10000220m.g, Carubv10028115m.g, Carubv10021590m.g, Carubv10000243m.g, Carubv10010535m.g, Carubv10016932m.g, Carubv10018331m.g, Carubv10007577m.g, Carubv10023266m.g, Carubv10019828m.g, Carubv10006436m.g, Carubv10020045m.g, Carubv10018125m.g, Carubv10017755m.g, Carubv10017979m.g, Carubv10017355m.g, Carubv10000682m.g, Carubv10027300m.g, Carubv10022694m.g, Carubv10021995m.g, Carubv10018127m.g, Carubv10002159m.g,
Carubv10001190m.g, Carubv10021909m.g, Carubv10000150m.g, Carubv10013841m.g, Carubv10008780m.g, Carubv10024728m.g, Carubv10020082m.g, Carubv10025466m.g, Carubv10024520m.g, Carubv10021349m.g, Carubv10000090m.g, Carubv10027623m.g, Carubv10028000m.g, Carubv10001578m.g, Carubv10009826m.g, Carubv10007138m.g, Carubv10008617m.g, Carubv10003507m.g, Carubv10026255m.g, Carubv10017965m.g, Carubv10020787m.g, Carubv10024046m.g, Carubv10027571m.g, Carubv10025701m.g, Carubv10017048m.g,
Carubv10011050m.g, Carubv10010947m.g, Carubv10013360m.g, Carubv10005937m.g, Carubv10025645m.g, Carubv10001221m.g, Carubv10015278m.g, Carubv10004685m.g, Carubv10018615m.g, Carubv10005475m.g, Carubv10008351m.g, Carubv10012719m.g, Carubv10005804m.g, Carubv10003262m.g, Carubv10021724m.g, Carubv10002355m.g, Carubv10006514m.g, Carubv10004254m.g, Carubv10015081m.g, Carubv10003485m.g, Carubv10000647m.g, Carubv10026285m.g, Carubv10013082m.g, Carubv10007983m.g, Carubv10024774m.g,
Carubv10006833m.g, Carubv10013441m.g, Carubv10009258m.g, Carubv10011990m.g, Carubv10021563m.g, Carubv10008377m.g, Carubv10013445m.g, Carubv10013050m.g, Carubv10015775m.g, Carubv10005551m.g, Carubv10019768m.g, Carubv10025249m.g, Carubv10025801m.g, Carubv10015228m.g, Carubv10028451m.g, Carubv10000496m.g, Carubv10011845m.g, Carubv10009105m.g, Carubv10027165m.g, Carubv10010114m.g, Carubv10027340m.g, Carubv10005499m.g, Carubv10022938m.g, Carubv10022535m.g, Carubv10021276m.g,
Carubv10024591m.g, Carubv10005798m.g, Carubv10023860m.g, Carubv10004996m.g, Carubv10002297m.g, Carubv10013430m.g, Carubv10003246m.g, Carubv10011210m.g, Carubv10001926m.g, Carubv10001592m.g, Carubv10007814m.g, Carubv10019480m.g, Carubv10024442m.g, Carubv10014729m.g, Carubv10013852m.g, Carubv10004941m.g, Carubv10001712m.g, Carubv10015715m.g, Carubv10019427m.g, Carubv10021970m.g, Carubv10003044m.g, Carubv10011894m.g, Carubv10020929m.g, Carubv10026831m.g, Carubv10027490m.g,
Carubv10022642m.g, Carubv10015366m.g, Carubv10013971m.g, Carubv10026956m.g, Carubv10027074m.g, Carubv10008552m.g, Carubv10015405m.g, Carubv10017994m.g, Carubv10013752m.g, Carubv10019985m.g, Carubv10015381m.g, Carubv10016656m.g, Carubv10024908m.g, Carubv10019712m.g, Carubv10011738m.g, Carubv10024000m.g, Carubv10004105m.g, Carubv10012274m.g, Carubv10017175m.g, Carubv10022884m.g, Carubv10006794m.g, Carubv10019850m.g, Carubv10002422m.g, Carubv10014625m.g, Carubv10001055m.g,
Carubv10003785m.g, Carubv10004660m.g, Carubv10020711m.g, Carubv10023054m.g, Carubv10010288m.g, Carubv10010283m.g, Carubv10007710m.g, Carubv10007347m.g, Carubv10005552m.g, Carubv10004273m.g, Carubv10017697m.g, Carubv10024526m.g, Carubv10007023m.g, Carubv10021994m.g, Carubv10018265m.g, Carubv10019744m.g, Carubv10022723m.g, Carubv10002978m.g, Carubv10016949m.g, Carubv10012128m.g, Carubv10012985m.g, Carubv10016630m.g, Carubv10019272m.g, Carubv10028304m.g, Carubv10028470m.g

Regulon: Carubv10024046m.g targets
